Valine, leucine and isoleucine biosynthesis in unclassified Lachnospiraceae (metagenomic species pangenome msp_0433)
Subsystem of Gut microbiome atlas model msp_0433, a genome-scale metabolic model of unclassified Lachnospiraceae (metagenomic species pangenome msp_0433). It holds 14 reactions.
The model file names no subsystems; reactions are grouped by the subsystem or pathway that their identifiers have in BiGG, VMH, KEGG or MetaCyc, so a group may be only a fragment of its pathway.

- NADH + CO2 + 2-Oxobutyrate <=> NAD + D-erythro-3-Methylmalate in the cytosol. rxn00735 (EC 1.1.1.85), no gene assigned.
- H2O + Citraconate <=> D-erythro-3-Methylmalate in the cytosol. rxn02751, no gene assigned.
- Pyruvate + L-Valine <=> L-Alanine + 3-Methyl-2-oxobutanoate in the cytosol. L-Valine:pyruvate aminotransferase (EC 2.6.1.66), no gene assigned.
- H2O + Acetyl-CoA + 3-Methyl-2-oxobutanoate => CoA + H+ + 2-Isopropylmalate in the cytosol. 3-Carboxy-3-hydroxy-4-methylpentanoate 3-methyl-2-oxobutanoate-lyase (EC 2.3.3.13, 4.1.3.12), no gene assigned.
- 2-Isopropylmalate <=> H2O + 2-Isopropylmaleate in the cytosol. 2-Isopropylmalate hydro-lyase (EC 4.2.1.33), no gene assigned.
- 3-Isopropylmalate <=> H2O + 2-Isopropylmaleate in the cytosol. 3-Isopropylmalate hydro-lyase (EC 4.2.1.33), no gene assigned.
- NAD + 3-Isopropylmalate <=> NADH + H+ + 2-isopropyl-3-oxosuccinate in the cytosol. 3-Isopropylmalate:NAD+ oxidoreductase (EC 1.1.1.85), no gene assigned.
- NADPH + H+ + 2-Oxo-3-hydroxyisovalerate => NADP + 2,3-Dihydroxy-isovalerate in the cytosol. (R)-2,3-Dihydroxy-3-methylbutanoate:NADP+ oxidoreductase (EC 1.1.1.86), no gene assigned.
- H2O + Pyruvate + Acetyl-CoA => CoA + H+ + D-Citramalate in the cytosol. rxn05109 (EC 2.3.3.-, 2.3.1.182), no gene assigned.
- D-Citramalate <=> H2O + Citraconate in the cytosol. (R)-2-Methylmalate hydro-lyase (EC 4.2.1.35), no gene assigned.
- Pyruvate + H+ + 2-Oxobutyrate => CO2 + 2-Aceto-2-hydroxybutanoate in the cytosol. 2-aceto-2-hydroxybutanoate synthase (EC 4.1.3.18), no gene assigned.
- 2-Aceto-2-hydroxybutanoate <=> (R)-3-Hydroxy-3-methyl-2-oxopentanoate in the cytosol. (S)-2-Aceto-2-hydroxybutanoate:NADP+ oxidoreductase (isomerizing) (EC 1.1.1.86, 5.4.99.3), no gene assigned.
- NADPH + H+ + (R)-3-Hydroxy-3-methyl-2-oxopentanoate => NADP + 2,3-Dihydroxy-3-methylvalerate in the cytosol. (R)-2,3-Dihydroxy-3-methylpentanoate:NADP+ oxidoreductase (EC 1.1.1.86), no gene assigned.
- 2,3-Dihydroxy-3-methylvalerate => H2O + 3MOP in the cytosol. (R)-2,3-Dihydroxy-3-methylpentanoate hydro-lyase (EC 4.2.1.9), no gene assigned.